Dimethylallyl diphosphate biosynthesis in Geodermatophilus nigrescens

Class: Isoprenoid biosynthesis. Proteins placed by automatic annotation (unreviewed entries).

Sub-pathway: dimethylallyl diphosphate from (2E)-4-hydroxy-3-methylbutenyl diphosphate
Step 1 of 1: 4-hydroxy-3-methylbut-2-enyl diphosphate reductase (EC 1.17.7.4). Genes: ispH (SAMN05444351_0760, A0A1M5EEF5)
  dimethylallyl diphosphate + 2 oxidized [2Fe-2S]-[ferredoxin] + H2O = (2E)-4-hydroxy-3-methylbut-2-enyl diphosphate + 2 reduced [2Fe-2S]-[ferredoxin] + 2 H(+) [RHEA:24825]
  isopentenyl diphosphate + 2 oxidized [2Fe-2S]-[ferredoxin] + H2O = (2E)-4-hydroxy-3-methylbut-2-enyl diphosphate + 2 reduced [2Fe-2S]-[ferredoxin] + 2 H(+) [RHEA:24488]

Sub-pathway: dimethylallyl diphosphate from isopentenyl diphosphate
Step 1 of 1: isopentenyl-diphosphate Delta-isomerase (EC 5.3.3.2). Genes: idi (SAMN05444351_1129, A0A1M5F9D9)
  isopentenyl diphosphate = dimethylallyl diphosphate [RHEA:23284]
